One subsystem of AGORA2 Pseudoramibacter alactolyticus ATCC 23263, a genome-scale metabolic model of Pseudoramibacter alactolyticus ATCC 23263, version 2.01: 6 reactions and 5 genes.
Reactions are grouped by the subsystem they have in other AGORA2 strains.

- Acetyl-CoA + L-glutamate => N-acetyl-L-glutamate(2-) + CoA + H+ in the cytoplasm. N-acetylglutamate synthase (EC 2.3.1.1), encoded by 887929.3.244_19_1.peg or 887929.3.244_19_1.peg.
- N(2)-acetyl-L-ornithine + H2O <=> Acetate + Ornithine in the cytoplasm. Acetylornithine deacetylase, reversible (EC 3.5.1.14, 3.5.1.16), encoded by 887929.3.242_8.peg.
- Carbamoyl phosphate + Ornithine <=> L-citrulline + H+ + phosphate in the cytoplasm. ornithine carbamoyltransferase (EC 2.1.3.3), encoded by 887929.3.2394_21.peg.
- H+ + Ornithine => CO2 + Putrescine in the cytoplasm. Ornithine Decarboxylase (EC 4.1.1.17), encoded by g.3589.peg.1861.
- 2-acetamido-5-oxopentanoate + NADP+ + phosphate <=> N-acetyl-L-gamma-glutamyl phosphate(3-) + H+ + NADPH in the cytoplasm. N-acetyl-g-glutamyl-phosphate reductase (EC 1.2.1.38), encoded by 887929.3.243_5.peg.
- L-Glutamate 5-semialdehyde => 1-Pyrroline-5-carboxylate + H2O + H+ in the cytoplasm. L-Glutamate 5-Semialdehyde Dehydratase (Spontaneous), no gene assigned.

Genes: 887929.3.244_19_1.peg, 887929.3.242_8.peg, 887929.3.243_5.peg, 887929.3.2394_21.peg, g.3589.peg.1861

Subsystem: Urea cycle